MapMan bin: Redox homeostasis
Species: Ostreococcus lucimarinus
Database: MapMan bin assignment (Mercator4 X4, Ensembl Plants 39)
Identifier: 10
Child terms with annotated genes: Redox homeostasis > enzymatic reactive oxygen species scavengers (2); Redox homeostasis > low-molecular-weight scavengers (18); Redox homeostasis > hydrogen peroxide removal (9); Redox homeostasis > chloroplast redox homeostasis (9); Redox homeostasis > cytosol/mitochondrion/nucleus redox homeostasis (1)

Redox homeostasis > enzymatic reactive oxygen species scavengers (2):
- sodA (Mn-Superoxide dismutase)
- CSD1 (hypothetical protein)

Redox homeostasis > low-molecular-weight scavengers (18):
OSTLU_1854, OSTLU_38679, GSC2, OSTLU_13383, OSTLU_39591, OSTLU_3898, OSTLU_39943, OSTLU_45212, OSTLU_3702, OSTLU_18701, Hpt1, GSH1, OSTLU_12616, OSTLU_10269, OSTLU_35668, OSTLU_5597, OSTLU_3605, OSTLU_40586

Redox homeostasis > hydrogen peroxide removal (9):
- GSR1 (glutathione reductase)
- OSTLU_6186 (predicted protein)
- OSTLU_15314 (hypothetical protein)
- OSTLU_29046 (thioredoxin reductase, putative selenoenzyme)
- OSTLU_32890 (hypothetical protein)
- OSTLU_93205 (predicted protein)
- OSTLU_17484 (predicted protein)
- OSTLU_4354 (predicted protein)
- OSTLU_12779 (hypothetical protein)

Redox homeostasis > chloroplast redox homeostasis (9):
- OSTLU_12848 (predicted protein)
- OSTLU_31565 (hypothetical protein)
- OSTLU_7608 (predicted protein)
- OSTLU_37354 (hypothetical protein)
- OSTLU_28227 (predicted protein)
- OSTLU_9748 (hypothetical protein)
- FTR (ferredoxin thioredoxin reductase beta chain)
- OSTLU_6786 (predicted protein)
- OSTLU_13536 (predicted protein)

Redox homeostasis > cytosol/mitochondrion/nucleus redox homeostasis (1):
- OSTLU_26095 (predicted protein)
